# Cytoskeleton organisation > nuclear dynamics > nuclear movement > SUN-WIP cytoskeleton-nucleoskeleton-linker complex > outer nuclear envelope component WIP

Organism: Musa acuminata
Source: MapMan bin assignment (PLAZA 5.0)

Genes assigned to this bin (3):
- Ma03_g03940
- Ma04_g01550
- Ma10_g06390

Identifier: 20.4.2.1.2
Parent bin: Cytoskeleton organisation > nuclear dynamics > nuclear movement > SUN-WIP cytoskeleton-nucleoskeleton-linker complex
